# RNA biosynthesis > transcriptional regulation > B3  transcription factor superfamily > transcription factor (RAV/NGATHA)

Organism: Cardamine hirsuta
Source: MapMan bin assignment (PLAZA 5.0)

Genes assigned to this bin (13):
- CARHR172330
- CARHR041140
- CARHR146650
- CARHR142220
- CARHR250180
- CARHR086130
- CARHR001480
- CARHR025890
- CARHR013640
- CARHR130320
- CARHR061680
- CARHR040730
- CARHR206950

Identifier: 15.5.5.3
Parent bin: RNA biosynthesis > transcriptional regulation > B3  transcription factor superfamily
